Protein ubiquitination in Naegleria gruberi

Class: Protein modification. Proteins placed by automatic annotation (unreviewed entries).

Other members. Genes: NAEGRDRAFT_56831 (D2V1X8), NAEGRDRAFT_37722 (D2V2A3), NAEGRDRAFT_82963 (D2V315), NAEGRDRAFT_78496 (D2V470), NAEGRDRAFT_66967 (D2VDL9), NAEGRDRAFT_79601 (D2VE26), NAEGRDRAFT_34083 (D2VH26), NAEGRDRAFT_69090 (D2VJM3), NAEGRDRAFT_70116 (D2VMF6), NAEGRDRAFT_59453 (D2VX16), NAEGRDRAFT_75227 (D2W1H9), NAEGRDRAFT_77062 (D2W6L8)
